AMP biosynthesis via de novo pathway in Halanaerobium praevalens DSM 2228

Class: Purine metabolism. Proteins placed by automatic annotation (unreviewed entries).

Sub-pathway: AMP from IMP
Step 1 of 2: adenylosuccinate synthase (EC 6.3.4.4). Genes: purA (Hprae_2083, E3DS54)
  IMP + L-aspartate + GTP = N(6)-(1,2-dicarboxyethyl)-AMP + GDP + phosphate + 2 H(+) [RHEA:15753]
Step 2 of 2: adenylosuccinate lyase (EC 4.3.2.2). Genes: Hprae_2084 (E3DS55)
  N(6)-(1,2-dicarboxyethyl)-AMP = fumarate + AMP [RHEA:16853]
  (2S)-2-[5-amino-1-(5-phospho-beta-D-ribosyl)imidazole-4-carboxamido]succinate = 5-amino-1-(5-phospho-beta-D-ribosyl)imidazole-4-carboxamide + fumarate [RHEA:23920]
